Molybdopterin biosynthesis in Paracoccus aestuariivivens

Class: Cofactor biosynthesis. Proteins placed by automatic annotation (unreviewed entries).

Member: molybdopterin synthase (EC 2.8.1.12). Genes: GL286_02780 (A0A6L6J513)
  2 [molybdopterin-synthase sulfur-carrier protein]-C-terminal-Gly-aminoethanethioate + cyclic pyranopterin phosphate + H2O = molybdopterin + 2 [molybdopterin-synthase sulfur-carrier protein]-C-terminal Gly-Gly + 2 H(+) [RHEA:26333]
Member: molybdopterin adenylyltransferase (EC 2.7.7.75). Genes: GL286_02190 (A0A6L6J5R7)
  molybdopterin + ATP + H(+) = adenylyl-molybdopterin + diphosphate [RHEA:31331]
Member: molybdopterin molybdotransferase (EC 2.10.1.1). Genes: GL286_01315 (A0A6L6J2K8)
  adenylyl-molybdopterin + molybdate = Mo-molybdopterin + AMP + H(+) [RHEA:35047]
Member: GTP 3',8-cyclase (EC 4.1.99.22). Genes: moaA (GL286_00840, A0A6L6J2G9)
  GTP + AH2 + S-adenosyl-L-methionine = (8S)-3',8-cyclo-7,8-dihydroguanosine 5'-triphosphate + 5'-deoxyadenosine + L-methionine + A + H(+) [RHEA:49576]
Member: cyclic pyranopterin monophosphate synthase (EC 4.6.1.17). Genes: moaC (GL286_01310, A0A6L6J2Q7)
  (8S)-3',8-cyclo-7,8-dihydroguanosine 5'-triphosphate = cyclic pyranopterin phosphate + diphosphate [RHEA:49580]
